Organism: Secale cereale
Source: MapMan bin assignment (PLAZA 5.0)

Replication host factor (3):
GWHGASIY011390 GWHGASIY002487 GWHGASIY032732

Replication host factor (1):
GWHGASIY036140

Replication host factor (2):
GWHGASIY028598, GWHGASIY028596

Small GTPase (2):
GWHGASIY032815, GWHGASIY038006

MapMan bin: External stimuli response > virus > tobamovirus multiplication
Identifier: 26.11.2
Parent bin: External stimuli response > virus
Child terms with annotated genes: External stimuli response > virus > tobamovirus multiplication > replication host factor (TOM1) (3); External stimuli response > virus > tobamovirus multiplication > replication host factor (TOM2A) (1); External stimuli response > virus > tobamovirus multiplication > replication host factor (TOM2B) (2); External stimuli response > virus > tobamovirus multiplication > small GTPase (ARL8) (2)
